Protoheme biosynthesis in Rhodospira trueperi

Class: Porphyrin-containing compound metabolism. Proteins placed by automatic annotation (unreviewed entries).

Sub-pathway: protoheme from protoporphyrin-IX
Step 1 of 1: protoporphyrin ferrochelatase (EC 4.98.1.1); coproporphyrin ferrochelatase (EC 4.99.1.9). Genes: hemH (SAMN05421720_10652, A0A1G7CEU9)
  heme b + 2 H(+) = protoporphyrin IX + Fe(2+) [RHEA:22584]
  Fe-coproporphyrin III + 2 H(+) = coproporphyrin III + Fe(2+) [RHEA:49572]
